Isopentenyl diphosphate biosynthesis via DXP pathway in Liquorilactobacillus sucicola DSM 21376 = JCM 15457

Class: Isoprenoid biosynthesis. Proteins placed by automatic annotation (unreviewed entries).

Sub-pathway: isopentenyl diphosphate from 1-deoxy-D-xylulose 5-phosphate
Step 3 of 6: 4-(cytidine 5'-diphospho)-2-C-methyl-D-erythritol kinase (EC 2.7.1.148). Genes: ispE (FD15_GL000024, A0A023D0H6)
  4-CDP-2-C-methyl-D-erythritol + ATP = 4-CDP-2-C-methyl-D-erythritol 2-phosphate + ADP + H(+) [RHEA:18437]
